Phospholipid metabolism in Faecalibaculum rodentium

Class: Lipid metabolism. Proteins placed by automatic annotation (unreviewed entries).

Member: acyl phosphate:glycerol-3-phosphate acyltransferase (EC 2.3.1.275). Genes: plsY (AALO17_03660, A0A140DS73), plsY (AALO17_10390, A0A140DU46)
  an acyl phosphate + sn-glycerol 3-phosphate = a 1-acyl-sn-glycero-3-phosphate + phosphate [RHEA:34075]
